Bile acid biosynthesis in Sparus aurata

Class: Lipid metabolism. Proteins placed by automatic annotation (unreviewed entries).

Other members. Genes: A0A2R2UL19, LOC115572023 (A0A671UB62)
